One subsystem of Gut microbiome atlas model msp_1240, a genome-scale metabolic model of unclassified Holdemanella (metagenomic species pangenome msp_1240): 7 reactions.
The model file names no subsystems; reactions are grouped by the subsystem or pathway that their identifiers have in BiGG, VMH, KEGG or MetaCyc, so a group may be only a fragment of its pathway.

reaction | equation | compartment | EC | gene rule | PMID
(S)-Malate:NADP+ oxidoreductase(oxaloacetate-decarboxylating) | NAD + L-Malate <=> NADH + CO2 + Pyruvate | cytosol | 1.1.1.38, 1.1.1.39, 1.1.1.40, 4.1.1.3 | - | -
Acetyl-CoA:formate C-acetyltransferase | CoA + Pyruvate => Acetyl-CoA + Formate | cytosol | 2.3.1.54 | - | -
Acetyl-CoA:propanoate CoA-transferase | Acetyl-CoA + Propionate <=> Acetate + Propionyl-CoA | cytosol | 2.8.3.1 | - | -
(S)-Malate:NADP+ oxidoreductase(oxaloacetate-decarboxylating) | NADP + L-Malate <=> NADPH + CO2 + Pyruvate | cytosol | 1.1.1.38, 1.1.1.39, 1.1.1.40, 4.1.1.3 | - | -
Acetyl phosphate phosphohydrolase | H2O + Acetylphosphate => Phosphate + Acetate + 2 H+ | cytosol | 3.6.1.7 | - | -
S-(2-Hydroxyacyl)glutathione hydrolase | H2O + (R)-S-Lactoylglutathione => GSH + H+ + D-Lactate | cytosol | 3.1.2.6 | - | -
NTP:pyruvate O2-phosphotransferase | Phosphoenolpyruvate + NDP => Pyruvate + NTP | cytosol | 2.7.1.40 | - | -

Subsystem: Pyruvate metabolism